A KEGG organism pathway
Organism: Veillonella dispar (Prokaryotes > Bacteria > other Bacillota > Veillonella)
Derived from the reference map by orthology, which does not show that the pathway is active here.

Reactions:
  2-Hydroxymuconate <=> gamma-Oxalocrotonate (R03966, EC 5.3.2.6). Catalysed by 4-oxalocrotonate tautomerase: dmpI (NCTC11831_00840).
  2-Carboxy-2,5-dihydro-5-oxofuran-2-acetate <=> 2-Oxo-2,3-dihydrofuran-5-acetate. 2-Carboxy-2,5-dihydro-5-oxofuran-2-acetate <=> 2-Oxo-2,3-dihydrofuran-5-acetate + CO2 (R03470, EC 4.1.1.44). Catalysed by 4-carboxymuconolactone decarboxylase: NCTC11831_01940.
  Acetoacetyl-CoA => Acetyl-CoA. 2 Acetyl-CoA <=> CoA + Acetoacetyl-CoA (R00238, EC 2.3.1.9). Catalysed by acetyl-CoA C-acetyltransferase: paaJ (NCTC11831_01287).
  Glutaconyl-1-CoA => Crotonoyl-CoA. Glutaconyl-1-CoA <=> Crotonoyl-CoA + CO2 (R03028, EC 1.3.8.6, 7.2.4.5). Catalysed by carboxybiotin decarboxylase: gcdB (NCTC11831_00635); glutaconyl-CoA/methylmalonyl-CoA decarboxylase subunit gamma: gcdC (NCTC11831_00634); glutaconyl-CoA/methylmalonyl-CoA decarboxylase subunit delta: NCTC11831_00632.

This pathway is Benzoate degradation - Veillonella dispar.
KEGG pathway vdn00362
Class: Metabolism > Xenobiotics biodegradation and metabolism
